One subsystem of AGORA2 Bifidobacterium adolescentis BBMN23, a genome-scale metabolic model of Bifidobacterium adolescentis BBMN23, version 2.01: 14 reactions and 6 genes.

reaction | equation | compartment | EC | gene rule | PMID
arabinotriose arabinosidase | Arabinotriose + 2 Water → 3 L-arabinose | extracellular space | 3.2.1.55 | Bifidobacterium_adolescentis_BBMN23__.RAST.CDS.1687 | -
Arabinogalactan degradation by beta-galactosidase, endo-arabinofuranosidase and beta-glucuronidase, extracellular/periplasmatic | Larch arabinogalactan + 659 Water → 92 L-arabinose + 552 D-Galactose + 15 D-glucuronate + 15 proton | extracellular space | 3.2.1.23, 3.2.1.99, 3.2.1.31 | - | -
Arabinoxylan degradation, gut microbiota specific | Arabinoxylan + 53 Water → 18 L-arabinose + 3 D-Galactose + 3 D-glucose + 30 aldehydo-D-xylose | extracellular space | - | - | -
Inulin degradation by beta-2->1-fructanase | 29 Water + Chicory inulin → 29 D-Fructose + D-glucose | cytosol | - | - | -
Beta-2-1 fructan degradation, extracellular | 2 Water + Kestose (2 fru, 1 glc inulin-type fructo-oligosaccharide) → 2 D-Fructose + D-glucose | extracellular space | 3.2.1.65 | - | -
Beta-2-1 fructan degradation, extracellular | 4 Water + Kestopentaose (4 fru, 1 glc inulin-type fructo-oligosaccharide) → 4 D-Fructose + D-glucose | extracellular space | 3.2.1.65 | - | -
Beta-2-1 fructan degradation, extracellular | 3 Water + Kestotetraose (3 fru, 1 glc inulin-type fructo-oligosaccharide) → 3 D-Fructose + D-glucose | extracellular space | 3.2.1.65 | - | -
a-galactosidase (stachyose) | Water + Stachyose ⇌ D-Galactose + Raffinose | cytosol | 3.2.1.22 | Bifidobacterium_adolescentis_BBMN23__.RAST.CDS.1690 or Bifidobacterium_adolescentis_BBMN23__.RAST.CDS.1758 | -
Raffinose galactohydrolase | Water + Raffinose → D-Galactose + Sucrose | cytosol | 3.2.1.22 | Bifidobacterium_adolescentis_BBMN23__.RAST.CDS.1758 or Bifidobacterium_adolescentis_BBMN23__.RAST.CDS.1690 | -
sucrose hydrolyzing enzyme | Water + Sucrose → D-Fructose + D-glucose | cytosol | 3.2.1.26 | Bifidobacterium_adolescentis_BBMN23__.RAST.CDS.1753 or Bifidobacterium_adolescentis_BBMN23__.RAST.CDS.1791 | -
raffinose hydrolyzing enzyme | Water + Raffinose → D-Fructose + Melibiose | cytosol | 3.2.1.26 | Bifidobacterium_adolescentis_BBMN23__.RAST.CDS.1195 | -
a-galactosidase (melibiose) | Water + Melibiose → D-Galactose + D-glucose | cytosol | 3.2.1.22 | Bifidobacterium_adolescentis_BBMN23__.RAST.CDS.1690 or Bifidobacterium_adolescentis_BBMN23__.RAST.CDS.1758 | -
Xylan degradation, assumed extracellular | 527 Water + Oat spelt xylan → 528 aldehydo-D-xylose | extracellular space | 3.2.1.8 | - | -
Xylotetraose degradation | 4 Water + Xylooligosaccharide, xylotetraose → 4 aldehydo-D-xylose | cytosol | - | - | -

Subsystem: Plant polysaccharide degradation